One subsystem of AGORA2 Mitsuokella jalaludinii ERR1022286, a genome-scale metabolic model of Mitsuokella jalaludinii ERR1022286, version 2.01: 12 reactions and 13 genes.
Reactions are grouped by the subsystem they have in other AGORA2 strains.

reaction | equation | compartment | EC | gene rule | PMID
ATP phosphoribosyltransferase | ATP + 5-Phospho-alpha-D-ribose 1-diphosphate => Diphosphate + 1-(5-Phosphoribosyl)-ATP | cytoplasm | 2.4.2.17 | ERR1022286.contigs.RAST.CDS.1300 or (ERR1022286.contigs.RAST.CDS.1302 and unknown gene) | -
phosphoribosyl-ATP pyrophosphatase | H2O + 1-(5-Phosphoribosyl)-ATP => H+ + Diphosphate + 1-(5-Phosphoribosyl)-AMP | cytoplasm | 3.6.1.31 | ERR1022286.contigs.RAST.CDS.1293 and ERR1022286.contigs.RAST.CDS.1293 | -
phosphoribosyl-AMP cyclohydrolase | H2O + 1-(5-Phosphoribosyl)-AMP => 1-(5-Phosphoribosyl)-5-[(5-phosphoribosylamino)methylideneamino]imidazole-4-carboxamide | cytoplasm | 3.5.4.19 | ERR1022286.contigs.RAST.CDS.1293 and ERR1022286.contigs.RAST.CDS.1293 | -
1-(5-phosphoribosyl)-5-[(5-phosphoribosylamino)methylideneamino)imidazole-4-carboxamide isomerase | 1-(5-Phosphoribosyl)-5-[(5-phosphoribosylamino)methylideneamino]imidazole-4-carboxamide <=> 5-[(5-phospho-1-deoxyribulos-1-ylamino)methylideneamino]-1-(5-phosphoribosyl)imidazole-4-carboxamide | cytoplasm | 5.3.1.16 | ERR1022286.contigs.RAST.CDS.1295 | -
Imidazole-glycerol-3-phosphate synthase | L-glutamine + 5-[(5-phospho-1-deoxyribulos-1-ylamino)methylideneamino]-1-(5-phosphoribosyl)imidazole-4-carboxamide => 5-Amino-1-(5-Phospho-D-ribosyl)imidazole-4-carboxamide + D-erythro-1-(Imidazol-4-yl)glycerol 3-phosphate + L-glutamate + H+ | cytoplasm | 2.4.2.- | ERR1022286.contigs.RAST.CDS.1296 and ERR1022286.contigs.RAST.CDS.1294 | -
imidazoleglycerol-phosphate dehydratase | D-erythro-1-(Imidazol-4-yl)glycerol 3-phosphate => H2O + 3-(Imidazol-4-yl)-2-oxopropyl phosphate | cytoplasm | 4.2.1.19 | ERR1022286.contigs.RAST.CDS.1297 | -
Histidinol-phosphate aminotransferase (EC 2.6.1.9) | 2-Oxoglutarate + L-Histidinol phosphate <=> L-glutamate + 3-(Imidazol-4-yl)-2-oxopropyl phosphate | cytoplasm | 2.6.1.9 | ERR1022286.contigs.RAST.CDS.1298 and unknown gene | -
histidinol-phosphatase | H2O + L-Histidinol phosphate => L-Histidinol + phosphate | cytoplasm | 3.1.3.15 | ERR1022286.contigs.RAST.CDS.1679 or ERR1022286.contigs.RAST.CDS.684 | -
L-histidinol:NAD+ oxidoreductase | L-Histidinol + NAD+ <=> H+ + L-Histidinal + NADH | cytoplasm | - | ERR1022286.contigs.RAST.CDS.1299 | -
L-histidinal:NAD+ oxidoreductase | H2O + L-Histidinal + NAD+ => 2 H+ + L-histidine + NADH | cytoplasm | - | ERR1022286.contigs.RAST.CDS.1299 | -
Imidazole Acetaldeyde Dehydrogenase | H2O + imidazole-4-acetaldehyde + NAD+ => 2 H+ + imidazol-4-ylacetate + NADH | cytoplasm | 1.2.1.3 | ERR1022286.contigs.RAST.CDS.1655 | -
iad[c] amidohydrolase | H2O + Indole-3-acetamide => indole-3-acetate + Ammonium | cytoplasm | 3.5.1.4 | ERR1022286.contigs.RAST.CDS.331 | -

Subsystem: Histidine metabolism